# Vancomycin resistance - Thermochromatium tepidum
KEGG pathway ttp01502
Organism: Thermochromatium tepidum (Prokaryotes > Bacteria > other Gammaproteobacteria > Thermochromatium)
The steps and any description are KEGG's general ones. This genome's genes are matched to them by orthology.
Class: Human Diseases > Drug resistance: antimicrobial

Vancomycin (VCM) is a glycopeptide antibiotic agent that inhibits the synthesis of peptidolgycan in the production of bacterial cell walls. It is active in most Gram-positive bacteria and acts by binding to the D-Ala-D-Ala C-terminus of pentapeptide, thus blocking the addition of subunits to the peptidoglycan backbone. The resistance to VCM was first described among enterococci in the late 1980s in Europe. Subsequently, vancomycin-resistant enteococci (VRE) have been observed in many countries. The genes encoding resistance are carried on plasmids that can tranfer themselves from cell to cell and on tranponsons that can jump from plamids to the chromosome. Up to now, at least six resistance operon types are characterized, namely VanA, VanB, VanC, VanD, VanE and VanG. The VanA and VanB operons are detected on plasmids or in the chromosome, whereas the rest are found in the chromosome. In addition, Streptomyces, which is non-pathogenic, non-glycopeptide-producing actinomycete, also shows high-level resistance to VCM. In Streptomyces, novel genes (vanK and vanJ) are characterized with no counterparts found in the resistance clusters of pathogenic bacteria. The expression of vancomycin resistance pathway is induced by the VanS-VanR two component system, and D-Ala-D-Lac or D-Ala-D-Ser dipsipeptides are formed in place of D-Ala-D-Ala dipeptide. Thus, VCM cannot bind to pentadepsipeptide[D-Lac] or pentadepsipeptide[D-Ser]. The D-Ala-D-Lac variation shows high levels of resistance to VCM, especially in VanA type, wheras the D-Ala-D-Ser variation shows low levels of resistance. The modified pepidoglycan can interact with cross-linking enzymes (PBPs), thus cell wall is successfully formed.

Genes
E6P07_04030: D-alanyl-D-alanine dipeptidase [K08641; EC 3.4.13.22]
E6P07_01985: D-alanine--D-alanine ligase [K01921; EC 6.3.2.4]
alr (E6P07_05570): alanine racemase [K01775; EC 5.1.1.1]
murF (E6P07_01950): UDP-N-acetylmuramoyl-tripeptide--D-alanyl-D-alanine ligase [K01929; EC 6.3.2.10]
E6P07_01955: phospho-N-acetylmuramoyl-pentapeptide-transferase [K01000; EC 2.7.8.13]
murG (E6P07_01970): undecaprenyldiphospho-muramoylpentapeptide beta-N-acetylglucosaminyltransferase [K02563; EC 2.4.1.227]
